L-histidine biosynthesis in Leekyejoonella antrihumi

Class: Amino-acid biosynthesis. Proteins placed by automatic annotation (unreviewed entries).

Sub-pathway: L-histidine from 5-phospho-alpha-D-ribose 1-diphosphate
Step 1 of 9: ATP phosphoribosyltransferase (EC 2.4.2.17). Genes: hisG (FGL98_15830, A0A563DX88)
  1-(5-phospho-beta-D-ribosyl)-ATP + diphosphate = 5-phospho-alpha-D-ribose 1-diphosphate + ATP [RHEA:18473]
Step 2 of 9: phosphoribosyl-ATP diphosphatase (EC 3.6.1.31). Genes: hisE (FGL98_15835, A0A563DX78)
  1-(5-phospho-beta-D-ribosyl)-ATP + H2O = 1-(5-phospho-beta-D-ribosyl)-5'-AMP + diphosphate + H(+) [RHEA:22828]
Step 3 of 9: phosphoribosyl-AMP cyclohydrolase (EC 3.5.4.19); phosphoribosyl-ATP diphosphatase (EC 3.6.1.31). Genes: hisI (FGL98_20775, A0A563DTK4)
  1-(5-phospho-beta-D-ribosyl)-5'-AMP + H2O = 1-(5-phospho-beta-D-ribosyl)-5-[(5-phospho-beta-D-ribosylamino)methylideneamino]imidazole-4-carboxamide [RHEA:20049]
  1-(5-phospho-beta-D-ribosyl)-ATP + H2O = 1-(5-phospho-beta-D-ribosyl)-5'-AMP + diphosphate + H(+) [RHEA:22828]
Step 4 of 9: 1-(5-phosphoribosyl)-5-[(5-phosphoribosylamino)methylideneamino]imidazole-4-carboxamide isomerase (EC 5.3.1.16). Genes: priA (FGL98_22855, A0A563DSM3)
  1-(5-phospho-beta-D-ribosyl)-5-[(5-phospho-beta-D-ribosylamino)methylideneamino]imidazole-4-carboxamide = 5-[(5-phospho-1-deoxy-D-ribulos-1-ylimino)methylamino]-1-(5-phospho-beta-D-ribosyl)imidazole-4-carboxamide [RHEA:15469]
Step 5 of 9: imidazole glycerol-phosphate synthase (EC 4.3.2.10). Genes: hisF (FGL98_20785, A0A563DTJ4)
  5-[(5-phospho-1-deoxy-D-ribulos-1-ylimino)methylamino]-1-(5-phospho-beta-D-ribosyl)imidazole-4-carboxamide + L-glutamine = D-erythro-1-(imidazol-4-yl)glycerol 3-phosphate + 5-amino-1-(5-phospho-beta-D-ribosyl)imidazole-4-carboxamide + L-glutamate + H(+) [RHEA:24793]
Step 5 of 9: imidazole glycerol-phosphate synthase (EC 4.3.2.10); glutaminase (EC 3.5.1.2). Genes: hisH (FGL98_22860, A0A563DSM0)
  5-[(5-phospho-1-deoxy-D-ribulos-1-ylimino)methylamino]-1-(5-phospho-beta-D-ribosyl)imidazole-4-carboxamide + L-glutamine = D-erythro-1-(imidazol-4-yl)glycerol 3-phosphate + 5-amino-1-(5-phospho-beta-D-ribosyl)imidazole-4-carboxamide + L-glutamate + H(+) [RHEA:24793]
  L-glutamine + H2O = L-glutamate + NH4(+) [RHEA:15889]
Step 6 of 9: imidazoleglycerol-phosphate dehydratase (EC 4.2.1.19). Genes: hisB (FGL98_22870, A0A563DTB8)
  D-erythro-1-(imidazol-4-yl)glycerol 3-phosphate = 3-(imidazol-4-yl)-2-oxopropyl phosphate + H2O [RHEA:11040]
Step 7 of 9: histidinol-phosphate transaminase (EC 2.6.1.9). Genes: hisC (FGL98_22875, A0A563DRS9)
  L-histidinol phosphate + 2-oxoglutarate = 3-(imidazol-4-yl)-2-oxopropyl phosphate + L-glutamate [RHEA:23744]
Step 9 of 9: histidinol dehydrogenase (EC 1.1.1.23). Genes: hisD (FGL98_22880, A0A563DRY1)
  L-histidinol + 2 NAD(+) + H2O = L-histidine + 2 NADH + 3 H(+) [RHEA:20641]
